Pathway: Starch and sucrose metabolism - Bifidobacterium pseudolongum
KEGG pathway bpsp00500
Organism: Bifidobacterium pseudolongum (Prokaryotes > Bacteria > Actinomycetota > Bifidobacterium)
Projected from a reference pathway through KEGG orthologs, so not all of it need apply to this organism.
Class: Metabolism > Carbohydrate metabolism

[Glycogen degradation, glycogen => glucose-6P (module M00855, complete in this genome)]
(1) Starch => D-Glucose 1-phosphate. Starch + Orthophosphate <=> Amylose + D-Glucose 1-phosphate (R02111, EC 2.4.1.1). Catalysed by glycogen phosphorylase: AH67_00360; 4-alpha-glucanotransferase: AH67_02020, AH67_08380; pullulanase: AH67_08355, AH67_04975.
(2) D-Glucose 1-phosphate <=> D-Glucose 6-phosphate (R08639, EC 5.4.2.2). Catalysed by phosphoglucomutase: AH67_02315.

[Further reactions]
- Amylose <=> Starch (R02110, EC 2.4.1.18). Catalysed by 1,4-alpha-glucan branching enzyme: AH67_05515.
- Starch => Maltodextrin. Starch + n H2O <=> (n+1) Maltodextrin (R11261, EC 3.2.1.68). Catalysed by isoamylase: AH67_05415, AH67_02045.
- D-Glucose 1-phosphate => UDP-glucose. UTP + D-Glucose 1-phosphate <=> Diphosphate + UDP-glucose (R00289, EC 2.7.7.9). Catalysed by UTP--glucose-1-phosphate uridylyltransferase: AH67_04365.
- D-Glucose 6-phosphate <=> D-Fructose 6-phosphate (R00771, EC 5.3.1.9). Catalysed by glucose-6-phosphate isomerase: AH67_01530.
- alpha-Maltose 1-phosphate => Amylose. alpha-Maltose 1-phosphate + Amylose(n) <=> Orthophosphate + Amylose(n+2) (R09994, EC 2.4.99.16). Catalysed by starch synthase (maltosyl-transferring): AH67_07835.
- Cellobiose => D-Glucose. Cellobiose + H2O <=> 2 D-Glucose (R00306, EC 3.2.1.21). Catalysed by beta-glucosidase: AH67_08310; beta-glucosidase: AH67_00695.
- Cellobiose => D-Glucose 1-phosphate + D-Glucose. Cellobiose + Orthophosphate <=> D-Glucose 1-phosphate + D-Glucose (R00952, EC 2.4.1.20). Catalysed by cellobiose phosphorylase: AH67_00745.
- Cellodextrin => Cellobiose + D-Glucose. Cellodextrin + (n-2) H2O <=> (n-2) D-Glucose + Cellobiose (R02887, EC 3.2.1.21). Catalysed by beta-glucosidase: AH67_08310; beta-glucosidase: AH67_00695.
- Starch <=> Dextrin + Maltose (R02112, EC 3.2.1.1). Catalysed by alpha-amylase: AH67_04970, AH67_05060.
- Maltose => D-Glucose. Maltose + H2O <=> 2 D-Glucose (R00028, EC 3.2.1.20). Catalysed by alpha-glucosidase: AH67_08410, AH67_08375.
- Maltose => D-Glucose + Amylose. Amylose + n D-Glucose <=> n Maltose (R05196, EC 2.4.1.25). Catalysed by 4-alpha-glucanotransferase: AH67_02020, AH67_08380.
- Dextrin => D-Glucose. Dextrin + H2O <=> D-Glucose + Dextrin (R01791, EC 3.2.1.10). Catalysed by oligo-1,6-glucosidase: AH67_08505.
- Maltodextrin => Maltose. Maltodextrin + H2O <=> Maltose (R11262, EC 3.2.1.1). Catalysed by alpha-amylase: AH67_04970, AH67_05060.
- Sucrose => D-Glucose + D-Fructose. Sucrose + H2O <=> D-Fructose + D-Glucose (R00801, EC 3.2.1.10, 3.2.1.20, 3.2.1.26). Catalysed by oligo-1,6-glucosidase: AH67_08505; alpha-glucosidase: AH67_08410, AH67_08375; beta-fructofuranosidase: AH67_06695.
- D-Fructose => D-Fructose 6-phosphate. ATP + D-Fructose <=> ADP + D-Fructose 6-phosphate (R00760, EC 2.7.1.4). Catalysed by fructokinase: AH67_06430.
- Sucrose <=> D-Fructose + D-Glucose 1-phosphate. Sucrose + Orthophosphate <=> D-Fructose + D-Glucose 1-phosphate (R00803, EC 2.4.1.7). Catalysed by sucrose phosphorylase: AH67_00655.
- Sucrose 6-phosphate => D-Fructose + D-Glucose 6-phosphate. Sucrose 6-phosphate + H2O <=> D-Fructose + D-Glucose 6-phosphate (R03921, EC 3.2.1.26). Catalysed by beta-fructofuranosidase: AH67_06695.
- Isomaltose => D-Glucose. Isomaltose + H2O <=> alpha-D-Glucose + D-Glucose (R01718, EC 3.2.1.10). Catalysed by oligo-1,6-glucosidase: AH67_08505.
- beta-D-Glucoside => D-Glucose. beta-D-Glucoside + H2O <=> D-Glucose + ROH (R03527, EC 3.2.1.21). Catalysed by beta-glucosidase: AH67_08310; beta-glucosidase: AH67_00695.

[Modules complete in this genome]
- Glycogen degradation, glycogen => glucose-6P (M00855)
